Organism: Chlamydomonas reinhardtii
Source: MapMan bin assignment (PLAZA 5.0)

Polynucleotide phosphorylase (1):
CHLRE_04g214501v5

Exoribonuclease (1):
- CHLRE_12g500650v5 (uncharacterized protein)

Exo-/endoribonuclease (1):
- CHLRE_16g683050v5 (uncharacterized protein)

Endoribonuclease (2):
CHLRE_10g435800v5 CHLRE_10g440050v5

Endoribonuclease (2):
CHLRE_07g354800v5, CHLRE_11g482841v5

Endoribonuclease (1):
CHLRE_09g402997v5

MapMan bin: RNA processing > organelle machinery > ribonuclease activities
Identifier: 16.11.1
Parent bin: RNA processing > organelle machinery
Child terms with annotated genes: RNA processing > organelle machinery > ribonuclease activities > polynucleotide phosphorylase (PNP) (1); RNA processing > organelle machinery > ribonuclease activities > exoribonuclease (RNase R) (1); RNA processing > organelle machinery > ribonuclease activities > exo-/endoribonuclease (RNase J) (1); RNA processing > organelle machinery > ribonuclease activities > endoribonuclease (CSP41) (2); RNA processing > organelle machinery > ribonuclease activities > endoribonuclease (RNC3/4) (2); RNA processing > organelle machinery > ribonuclease activities > endoribonuclease (YbeY) (1)
